Menaquinone biosynthesis in Nitrincola tapanii

Class: Quinol/quinone metabolism. Proteins placed by automatic annotation (unreviewed entries).

Sub-pathway: menaquinol from 1,4-dihydroxy-2-naphthoate
Step 2 of 2: demethylmenaquinone methyltransferase (EC 2.1.1.163); 2-methoxy-6-polyprenyl-1,4-benzoquinol methylase (EC 2.1.1.201). Genes: ubiE (E1H14_01385, A0A5A9W8C0)
  a 2-demethylmenaquinol + S-adenosyl-L-methionine = a menaquinol + S-adenosyl-L-homocysteine + H(+) [RHEA:42640]
  a 2-methoxy-6-(all-trans-polyprenyl)benzene-1,4-diol + S-adenosyl-L-methionine = a 5-methoxy-2-methyl-3-(all-trans-polyprenyl)benzene-1,4-diol + S-adenosyl-L-homocysteine + H(+) [RHEA:28286]

Not placed at a step:
Other members. Genes: E1H14_10015 (A0A5A9W0T6)
